5-methoxycarbonylmethyl-2-thiouridine-tRNA biosynthesis in Diutina rugosa

Class: tRNA modification. Proteins placed by automatic annotation (unreviewed entries).

Member: tRNA carboxymethyluridine synthase (EC 2.3.1.311). Genes: DIURU_005121 (A0A642UER9)
  uridine(34) in tRNA + acetyl-CoA + S-adenosyl-L-methionine + H2O = 5-(carboxymethyl)uridine(34) in tRNA + 5'-deoxyadenosine + L-methionine + CoA + 2 H(+) [RHEA:61020]
Other members. Genes: NCS2 (DIURU_004062, A0A642UIU7), DIURU_004949 (A0A642UMJ4), DIURU_002715 (A0A642UPG0), NCS6 (DIURU_003094, A0A642US48), UBA4 (DIURU_001473, A0A642UTY7), DIURU_002526 (A0A642UUI1), URM1 (DIURU_000751, A0A642UWW5), DIURU_000517 (A0A642UZI1), DIURU_000246 (A0A642V5I5)
